Organism: Arabidopsis thaliana
Source: MapMan bin assignment (Mercator4 X4, Ensembl Plants 39)

Genes assigned to this bin (4):
- AT1G07730 (Disease resistance-responsive (dirigent-like protein) family protein)
- AT2G39430 (Disease resistance-responsive (dirigent-like protein) family protein)
- AT3G55230 (Disease resistance-responsive (dirigent-like protein) family protein)
- ESB1 (Disease resistance-responsive (dirigent-like protein) family protein)

MapMan bin: Cell wall > cutin and suberin > biosynthesis regulation > ESB1 stereoselective coupling control protein
Identifier: 21.9.3.2
Parent bin: Cell wall > cutin and suberin > biosynthesis regulation
